Organism: Bythopirellula goksoeyrii. Proteins placed by automatic annotation (unreviewed entries).

Sub-pathway: 2-oxobutanoate from pyruvate
Step 1 of 3: (R)-citramalate synthase (EC 2.3.3.21). Genes: leuA_1 (Pr1d_15020, A0A5B9Q945)
  pyruvate + acetyl-CoA + H2O = (3R)-citramalate + CoA + H(+) [RHEA:19045]

Sub-pathway: L-isoleucine from 2-oxobutanoate
Step 1 of 4: acetolactate synthase (EC 2.2.1.6). Genes: ilvB1 (Pr1d_52270, A0A5B9QIQ0), ilvH (Pr1d_52380, A0A5B9QJX9)
  2 pyruvate + H(+) = (2S)-2-acetolactate + CO2 [RHEA:25249]
Step 2 of 4: ketol-acid reductoisomerase (NADP(+)) (EC 1.1.1.86); ketol-acid reductoisomerase [NAD(P)(+)] (EC 1.1.1.383). Genes: ilvC (Pr1d_52370, A0A5B9QIQ8)
  (2R)-2,3-dihydroxy-3-methylbutanoate + NADP(+) = (2S)-2-acetolactate + NADPH + H(+) [RHEA:22068]
  (2R,3R)-2,3-dihydroxy-3-methylpentanoate + NADP(+) = (S)-2-ethyl-2-hydroxy-3-oxobutanoate + NADPH + H(+) [RHEA:13493]
Step 3 of 4: dihydroxy-acid dehydratase (EC 4.2.1.9). Genes: ilvD_1 (Pr1d_03940, A0A5B9QFU1)
  (2R,3R)-2,3-dihydroxy-3-methylpentanoate = (S)-3-methyl-2-oxopentanoate + H2O [RHEA:27694]
  (2R)-2,3-dihydroxy-3-methylbutanoate = 3-methyl-2-oxobutanoate + H2O [RHEA:24809]
Step 4 of 4: branched-chain-amino-acid transaminase (EC 2.6.1.42). Genes: ilvE_2 (Pr1d_21940, A0A5B9QD84)
  L-leucine + 2-oxoglutarate = 4-methyl-2-oxopentanoate + L-glutamate [RHEA:18321]
  L-isoleucine + 2-oxoglutarate = (S)-3-methyl-2-oxopentanoate + L-glutamate [RHEA:24801]
  L-valine + 2-oxoglutarate = 3-methyl-2-oxobutanoate + L-glutamate [RHEA:24813]

Pathway: L-isoleucine biosynthesis (amino-acid biosynthesis) in Bythopirellula goksoeyrii.
